Organism: Mus musculus (translated from human by orthology)
Evidence: text mining, prediction, high-throughput screens or automatic expansion of pathway diagrams; not curated as such by hand

Text-mined or predicted regulation:
E2f4 (Transcription factor E2F4) regulates transcription of [this gene product] [HTRIdb, PAZAR, DoRothEA confidence D; PMID 17531812]
Transcription factors without a cited paper, each regulates transcription of [this gene product]: Cebpa, Ctcf, Ets1, Fos, Foxa1, Gata2, Gata3, Hnf4a, Tfap2c [PAZAR, DoRothEA confidence D]; Cebpz [ReMap, DoRothEA confidence D]

Target: BC049715
Identifier: Q810N5
Protein name: Uncharacterized protein C12orf60 homolog